Thiamine diphosphate biosynthesis in Streptococcus periodonticum

Class: Cofactor biosynthesis. Proteins placed by automatic annotation (unreviewed entries).

Member: tRNA uracil 4-sulfurtransferase (EC 2.8.1.4). Genes: thiI (EHW89_03585, A0A3Q9F2L5)
  [ThiI sulfur-carrier protein]-S-sulfanyl-L-cysteine + a uridine in tRNA + 2 reduced [2Fe-2S]-[ferredoxin] + ATP + H(+) = [ThiI sulfur-carrier protein]-L-cysteine + a 4-thiouridine in tRNA + 2 oxidized [2Fe-2S]-[ferredoxin] + AMP + diphosphate [RHEA:24176]
  [ThiS sulfur-carrier protein]-C-terminal Gly-Gly-AMP + S-sulfanyl-L-cysteinyl-[cysteine desulfurase] + AH2 = [ThiS sulfur-carrier protein]-C-terminal-Gly-aminoethanethioate + L-cysteinyl-[cysteine desulfurase] + A + AMP + 2 H(+) [RHEA:43340]
